Citric Acid Cycle in Xanthomonas gardneri ICMP7383
Subsystem of EMBL GEMs Xanthomonas gardneri ICMP7383, a genome-scale metabolic model of Xanthomonas gardneri ICMP7383. It holds 10 reactions and 13 genes.
The model file names no subsystems; reactions are grouped by the subsystem or pathway that their identifiers have in BiGG, VMH, KEGG or MetaCyc, so a group may be only a fragment of its pathway.

1. Oxoglutarate dehydrogenase (dihydrolipoamide S-succinyltransferase), EC 2.3.1.61
   CoA + S Succinyldihydrolipoamide -> Succinyl-CoA + Dihydrolipoamide  (cytosol)
   Genes: sucB [WP_074057765_1]

2. Succinyl-CoA synthetase (ADP-forming), EC 6.2.1.5
   ATP + CoA + Succinate <-> ADP + Phosphate + Succinyl-CoA  (cytosol)
   Genes: sucC [WP_006450728_1] and sucD [WP_006450729_1]

3. Fumarase, EC 4.2.1.2
   Fumarate + H2O <-> L-Malate  (cytosol)
   Genes: WP_074057077.1 or WP_074057759.1

4. Malate dehydrogenase, EC 1.1.1.37
   L-Malate + NAD+ <-> H+ + NADH + Oxaloacetate  (cytosol)
   Genes: XJ27_RS10875 [WP_006450657_1]

5. Citrate synthase, EC 2.3.3.3
   Acetyl-CoA + H2O + Oxaloacetate -> Citrate + CoA + H+  (cytosol)
   Genes: XJ27_RS21405 [WP_006451360_1]

6. Aconitase, EC 4.2.1.3
   Citrate <-> Isocitrate  (cytosol)
   Genes: acnA [WP_006451234_1] or acnB [WP_074057548_1]

7. Aconitase (half-reaction B, Isocitrate hydro-lyase), EC 4.2.1.3
   Cis-Aconitate + H2O <-> Isocitrate  (cytosol)
   Genes: acnA [WP_006451234_1] or acnB [WP_074057548_1]

8. Isocitrate dehydrogenase (NADP), EC 1.1.1.42
   Isocitrate + NADP+ <-> 2-Oxoglutarate + CO2 + NADPH  (cytosol)
   Genes: XJ27_RS13795 [WP_074056541_1]

9. 2-Oxogluterate dehydrogenase, EC 2.3.1.61
   2-Oxoglutarate + CoA + NAD+ -> CO2 + NADH + Succinyl-CoA  (cytosol)
   Genes: (XJ27_RS01030 [WP_006448692_1] and WP_074056587.1 and sucB [WP_074057765_1]) or (XJ27_RS01030 [WP_006448692_1] and sucB [WP_074057765_1] and lpdA [WP_074057766_1])

10. Aconitase (half-reaction A, Citrate hydro-lyase), EC 4.2.1.3
   Citrate <-> Cis-Aconitate + H2O  (cytosol)
   Genes: acnA [WP_006451234_1] or acnB [WP_074057548_1]

Genes: acnA, acnB, sucB, XJ27_RS01030, WP_074056587.1, lpdA, XJ27_RS21405, WP_074057077.1, WP_074057759.1, XJ27_RS13795, XJ27_RS10875, sucC, sucD